A KEGG organism pathway
Organism: Lacticaseibacillus zeae (Prokaryotes > Bacteria > Bacilli > Lacticaseibacillus)
Genes are placed on KEGG's reference pathway by orthology. The organism may not use every step.

## Reaction sequence 1
1) Dimethylallyl diphosphate + Isopentenyl diphosphate => Geranyl diphosphate. Dimethylallyl diphosphate + Isopentenyl diphosphate <=> Diphosphate + Geranyl diphosphate (R01658, EC 2.5.1.1). Catalysed by geranylgeranyl diphosphate synthase, type II: KG087_07790.
2) Geranyl diphosphate + Isopentenyl diphosphate => trans,trans-Farnesyl diphosphate. Geranyl diphosphate + Isopentenyl diphosphate <=> Diphosphate + trans,trans-Farnesyl diphosphate (R02003, EC 2.5.1.10). Catalysed by geranylgeranyl diphosphate synthase, type II: KG087_07790.
3) trans,trans-Farnesyl diphosphate + Isopentenyl diphosphate => Geranylgeranyl diphosphate. trans,trans-Farnesyl diphosphate + Isopentenyl diphosphate <=> Diphosphate + Geranylgeranyl diphosphate (R02061, EC 2.5.1.29). Catalysed by geranylgeranyl diphosphate synthase, type II: KG087_07790.

## Reaction sequence 2 (genes listed for only part of it)
1) Acetyl-CoA <=> Acetoacetyl-CoA. 2 Acetyl-CoA <=> CoA + Acetoacetyl-CoA (R00238, EC 2.3.1.9). Catalysed by acetyl-CoA C-acetyltransferase: KG087_08545.
2) Acetoacetyl-CoA + Acetyl-CoA => (S)-3-Hydroxy-3-methylglutaryl-CoA. (S)-3-Hydroxy-3-methylglutaryl-CoA + CoA <=> Acetyl-CoA + H2O + Acetoacetyl-CoA (R01978, EC 2.3.3.10). Catalysed by hydroxymethylglutaryl-CoA synthase: KG087_08535.
3) (S)-3-Hydroxy-3-methylglutaryl-CoA => (R)-Mevalonate. Reaction R02082. No gene is listed for this step.
4) (R)-Mevalonate => (R)-5-Phosphomevalonate. ATP + (R)-Mevalonate <=> ADP + (R)-5-Phosphomevalonate (R02245, EC 2.7.1.36). Catalysed by mevalonate kinase: mvk (KG087_07160).
5) (R)-5-Phosphomevalonate => (R)-5-Diphosphomevalonate. ATP + (R)-5-Phosphomevalonate <=> ADP + (R)-5-Diphosphomevalonate (R03245, EC 2.7.4.2). Catalysed by phosphomevalonate kinase: KG087_05260.
6) (R)-5-Diphosphomevalonate => Isopentenyl diphosphate. ATP + (R)-5-Diphosphomevalonate <=> ADP + Orthophosphate + Isopentenyl diphosphate + CO2 (R01121, EC 4.1.1.33). Catalysed by diphosphomevalonate decarboxylase: mvaD (KG087_07165).
7) Isopentenyl diphosphate <=> Dimethylallyl diphosphate (R01123, EC 5.3.3.2). Catalysed by isopentenyl-diphosphate Delta-isomerase: fni (KG087_07170).

## Further reactions
- (S)-3-Hydroxy-3-methylglutaryl-CoA <=> (R)-Mevalonate. (R)-Mevalonate + CoA + 2 NAD+ <=> (S)-3-Hydroxy-3-methylglutaryl-CoA + 2 NADH + 2 H+ (R02081, EC 1.1.1.88). Catalysed by hydroxymethylglutaryl-CoA reductase: KG087_08540.
- 4-(Cytidine 5'-diphospho)-2-C-methyl-D-erythritol => 2-Phospho-4-(cytidine 5'-diphospho)-2-C-methyl-D-erythritol. 4-(Cytidine 5'-diphospho)-2-C-methyl-D-erythritol + ATP <=> 2-Phospho-4-(cytidine 5'-diphospho)-2-C-methyl-D-erythritol + ADP (R05634, EC 2.7.1.148). Catalysed by 4-diphosphocytidyl-2-C-methyl-D-erythritol kinase: KG087_12865.
- trans,trans-Farnesyl diphosphate => di-trans,poly-cis-Undecaprenyl diphosphate. trans,trans-Farnesyl diphosphate + 8 Isopentenyl diphosphate <=> di-trans,poly-cis-Undecaprenyl diphosphate + 8 Diphosphate (R06447, EC 2.5.1.31). Catalysed by undecaprenyl diphosphate synthase: KG087_07520.

The pathway described above: Terpenoid backbone biosynthesis - Lacticaseibacillus zeae
KEGG pathway lze00900
Class: Metabolism > Metabolism of terpenoids and polyketides

Terpenoids, also known as isoprenoids, are a large class of natural products consisting of isoprene (C5) units. There are two biosynthetic pathways, the mevalonate pathway and the non-mevalonate pathway or the MEP/DOXP pathway, for the terpenoid building blocks: isopentenyl diphosphate (IPP) and dimethylallyl diphosphate (DMAPP). The action of prenyltransferases then generates higher-order building blocks: geranyl diphosphate (GPP), farsenyl diphosphate (FPP), and geranylgeranyl diphosphate (GGPP), which are the precursors of monoterpenoids (C10), sesquiterpenoids (C15), and diterpenoids (C20), respectively. Condensation of these building blocks gives rise to the precursors of sterols (C30) and carotenoids (C40). The MEP/DOXP pathway is absent in higher animals and fungi, but in green plants the MEP/DOXP and mevalonate pathways co-exist in separate cellular compartments. The MEP/DOXP pathway, operating in the plastids, is responsible for the formation of essential oil monoterpenes and linalyl acetate, some sesquiterpenes, diterpenes, and carotenoids and phytol. The mevalonate pathway, operating in the cytosol, gives rise to triterpenes, sterols, and most sesquiterpenes.

## Modules complete in this genome
- C10-C20 isoprenoid biosynthesis, bacteria (M00364)
